One subsystem of AGORA2 Proteus mirabilis AOUC 001, a genome-scale metabolic model of Proteus mirabilis AOUC 001, version 2.01: 21 reactions and 25 genes.
Reactions are grouped by the subsystem they have in other AGORA2 strains.

reaction | equation | compartment | EC | gene rule | PMID
5-deoxyadenosine nuclosidase | 5-Deoxyadenosine + H2O → 5-deoxyribose + Adenine | cytoplasm | - | - | -
acetylglutamate kinase | N-acetyl-L-glutamate(2-) + ATP → N-acetyl-L-gamma-glutamyl phosphate(3-) + ADP | cytoplasm | 2.7.2.8 | Proteus_mirabilis_AOUC_001__.RAST.CDS.3795 | -
acetylornithine transaminase | N(2)-acetyl-L-ornithine + 2-Oxoglutarate ⇌ 2-acetamido-5-oxopentanoate + L-glutamate | cytoplasm | 2.6.1.11 | Proteus_mirabilis_AOUC_001__.RAST.CDS.282 | -
glutamate 5-kinase | ATP + L-glutamate → ADP + L-Glutamate 5-phosphate | cytoplasm | 2.7.2.11 | Proteus_mirabilis_AOUC_001__.RAST.CDS.2895 | -
Glutamate-5-semialdehyde dehydrogenase, reversible | L-Glutamate 5-phosphate + H+ + NADPH ⇌ L-Glutamate 5-semialdehyde + NADP+ + phosphate | cytoplasm | 1.2.1.41 | Proteus_mirabilis_AOUC_001__.RAST.CDS.2894 | -
allophanate hydrolase | Allophanate + H2O + 3 H+ → 2 CO2 + 2 Ammonium | cytoplasm | 3.5.1.54 | Proteus_mirabilis_AOUC_001__.RAST.CDS.3502 and Proteus_mirabilis_AOUC_001__.RAST.CDS.3502 | -
arginine decarboxylase | L-arginine + H+ → agmatinium(2+) + CO2 | cytoplasm | 4.1.1.19 | Proteus_mirabilis_AOUC_001__.RAST.CDS.872 | -
agmatinase | agmatinium(2+) + H2O → Putrescine + Urea | cytoplasm | 3.5.3.11 | Proteus_mirabilis_AOUC_001__.RAST.CDS.873 | -
urease | H2O + 2 H+ + Urea → CO2 + 2 Ammonium | cytoplasm | 3.5.1.5 | (Proteus_mirabilis_AOUC_001__.RAST.CDS.3374 and Proteus_mirabilis_AOUC_001__.RAST.CDS.3375 and Proteus_mirabilis_AOUC_001__.RAST.CDS.3376) or (Proteus_mirabilis_AOUC_001__.RAST.CDS.3372 and Proteus_mirabilis_AOUC_001__.RAST.CDS.3371 and Proteus_mirabilis_AOUC_001__.RAST.CDS.3377 and Proteus_mirabilis_AOUC_001__.RAST.CDS.3373) | -
Carbamate kinase | ATP + CO2 + Ammonium → ADP + Carbamoyl phosphate + 2 H+ | cytoplasm | - | Proteus_mirabilis_AOUC_001__.RAST.CDS.766 | -
L-Erythro-4-Hydroxyglutamate:2-Oxoglutarate Aminotransferase | 2-Oxoglutarate + erythro-4-hydroxy-L-glutamate(1-) → 4-hydroxy-2-oxoglutarate(2-) + L-glutamate | cytoplasm | 2.6.1.1 | Proteus_mirabilis_AOUC_001__.RAST.CDS.3891 or Proteus_mirabilis_AOUC_001__.RAST.CDS.2454 or Proteus_mirabilis_AOUC_001__.RAST.CDS.1880 | -
2-dehydro-3-deoxy-phosphogluconate aldolase | 4-hydroxy-2-oxoglutarate(2-) ⇌ glyoxylate + Pyruvate | cytoplasm | 4.1.2.14 | (Proteus_mirabilis_AOUC_001__.RAST.CDS.340 or Proteus_mirabilis_AOUC_001__.RAST.CDS.821) and (Proteus_mirabilis_AOUC_001__.RAST.CDS.340 or Proteus_mirabilis_AOUC_001__.RAST.CDS.821) | -
methylthioadenosine nucleosidase | 5-Methylthioadenosine + H2O → 5-Methylthio-D-ribose + Adenine | cytoplasm | 3.2.2.16 | Proteus_mirabilis_AOUC_001__.RAST.CDS.3135 and Proteus_mirabilis_AOUC_001__.RAST.CDS.3135 | -
L-ProlineNADP+ 5-oxidoreductase | NADP+ + L-proline ⇌ 1-Pyrroline-5-carboxylate + 2 H+ + NADPH | cytoplasm | 1.5.1.2 | Proteus_mirabilis_AOUC_001__.RAST.CDS.2928 | -
L-ProlineNAD+ 5-Oxidoreductase | NAD+ + L-proline → 1-Pyrroline-5-carboxylate + 2 H+ + NADH | cytoplasm | 1.5.1.2, 1.5.99.8 | Proteus_mirabilis_AOUC_001__.RAST.CDS.2928 | -
Proline Dehydrogenase | FAD + L-proline → 1-Pyrroline-5-carboxylate + FADH2 + H+ | cytoplasm | 1.5.-.-, 1.5.99.8 | Proteus_mirabilis_AOUC_001__.RAST.CDS.1519 | -
Proline dehydrogenase (trans-4-Hydroxy-L-proline) | trans-4-hydroxy-L-proline + FAD ⇌ L-1-Pyrroline-3-hydroxy-5-carboxylate + FADH2 + H+ | cytoplasm | 1.5.99.8 | Proteus_mirabilis_AOUC_001__.RAST.CDS.1519 | -
Glutathionylspermidine amidase | Glutathionylspermidine + H2O → Reduced glutathione + Spermidine | cytoplasm | 3.5.1.78 | Proteus_mirabilis_AOUC_001__.RAST.CDS.3158 | -
Glutathionylspermidine synthetase | ATP + Reduced glutathione + Spermidine → ADP + Glutathionylspermidine + H+ + phosphate | cytoplasm | 6.3.1.8 | Proteus_mirabilis_AOUC_001__.RAST.CDS.3158 | -
Spermidine acetyltransferase | Acetyl-CoA + Spermidine → N(1)-acetylspermidinium(2+) + CoA + H+ | cytoplasm | 2.3.1.57 | Proteus_mirabilis_AOUC_001__.RAST.CDS.1559 | -
Spermidine acetyltransferase (N8) | Acetyl-CoA + Spermidine → CoA + H+ + N(8)-acetylspermidinium(2+) | cytoplasm | 2.3.1.57, 2.6.1.29 | Proteus_mirabilis_AOUC_001__.RAST.CDS.1559 | -

Subsystem: Arginine and proline metabolism